# Purine metabolism - Erysipelotrichaceae bacterium I46
KEGG pathway erb00230
Organism: Erysipelotrichaceae bacterium I46 (Prokaryotes > Bacteria > other Bacillota > unclassified Erysipelotrichaceae)
The steps and any description are KEGG's general ones. This genome's genes are matched to them by orthology.
Class: Metabolism > Nucleotide metabolism

Guanine ribonucleotide biosynthesis, IMP => GDP,GTP (module M00050, complete in this genome)
1. IMP => Xanthosine 5'-phosphate. IMP + NAD+ + H2O <=> Xanthosine 5'-phosphate + NADH + H+ (R01130, EC 1.1.1.205). Catalysed by IMP dehydrogenase: A4V01_04890.
2. Xanthosine 5'-phosphate => GMP. ATP + Xanthosine 5'-phosphate + Ammonia <=> AMP + Diphosphate + GMP (R01230, EC 6.3.5.2). Catalysed by GMP synthase (glutamine-hydrolysing): A4V01_10755, A4V01_07475. Alternatively: ATP + Xanthosine 5'-phosphate + L-Glutamine + H2O <=> AMP + Diphosphate + GMP + L-Glutamate (R01231, EC 6.3.5.2). Catalysed by GMP synthase (glutamine-hydrolysing): A4V01_10755, A4V01_07475.
3. GMP <=> GDP. ATP + GMP <=> ADP + GDP (R00332, EC 2.7.4.8). Catalysed by guanylate kinase: A4V01_05045, A4V01_09765.
4. GDP <=> GTP. ATP + GDP <=> ADP + GTP (R00330, EC 2.7.4.6). Catalysed by nucleoside-diphosphate kinase: A4V01_18695.

Adenine ribonucleotide biosynthesis, IMP => ADP,ATP (module M00049, complete in this genome)
1. IMP => N6-(1,2-Dicarboxyethyl)-AMP. GTP + IMP + L-Aspartate <=> GDP + Orthophosphate + N6-(1,2-Dicarboxyethyl)-AMP (R01135, EC 6.3.4.4). Catalysed by adenylosuccinate synthase: A4V01_12355.
2. N6-(1,2-Dicarboxyethyl)-AMP => AMP. N6-(1,2-Dicarboxyethyl)-AMP <=> Fumarate + AMP (R01083, EC 4.3.2.2). Catalysed by adenylosuccinate lyase: A4V01_12375.
3. AMP <=> ADP. ATP + AMP <=> 2 ADP (R00127, EC 2.7.4.3). Catalysed by adenylate kinase: A4V01_05490.
4. ADP <=> ATP. ATP + NDP <=> ADP + Nucleoside triphosphate (R00331, EC 2.7.4.6). Catalysed by nucleoside-diphosphate kinase: A4V01_18695.

Deoxyribonucleotide biosynthesis, ADP/GDP/CDP/UDP => dATP/dGTP/dCTP/dUTP (module M00053, complete in this genome)
1. ADP => dADP. dADP + Thioredoxin disulfide + H2O <=> Thioredoxin + ADP (R02017, EC 1.17.4.1). Catalysed by ribonucleoside-diphosphate reductase alpha chain: A4V01_17815; ribonucleoside-diphosphate reductase beta chain: A4V01_17810.
2. dADP <=> dATP. ATP + dADP <=> ADP + dATP (R01137, EC 2.7.4.6). Catalysed by nucleoside-diphosphate kinase: A4V01_18695.
3. New starting compound: GDP => dGDP. dGDP + Thioredoxin disulfide + H2O <=> GDP + Thioredoxin (R02019, EC 1.17.4.1). Catalysed by ribonucleoside-diphosphate reductase alpha chain: A4V01_17815; ribonucleoside-diphosphate reductase beta chain: A4V01_17810.
4. dGDP <=> dGTP. ATP + dGDP <=> ADP + dGTP (R01857, EC 2.7.4.6). Catalysed by nucleoside-diphosphate kinase: A4V01_18695.
5. New starting compound: CDP => dCDP. dCDP + Thioredoxin disulfide + H2O <=> Thioredoxin + CDP (R02024, EC 1.17.4.1). Catalysed by ribonucleoside-diphosphate reductase alpha chain: A4V01_17815; ribonucleoside-diphosphate reductase beta chain: A4V01_17810.
6. dCDP => dCTP. ATP + dCDP <=> ADP + dCTP (R02326, EC 2.7.4.6). Catalysed by nucleoside-diphosphate kinase: A4V01_18695.
7. New starting compound: UDP => dUDP. dUDP + Thioredoxin disulfide + H2O <=> Thioredoxin + UDP (R02018, EC 1.17.4.1). Catalysed by ribonucleoside-diphosphate reductase alpha chain: A4V01_17815; ribonucleoside-diphosphate reductase beta chain: A4V01_17810.
8. dUDP => dUTP. ATP + dUDP <=> ADP + dUTP (R02331, EC 2.7.4.6). Catalysed by nucleoside-diphosphate kinase: A4V01_18695.

De novo purine biosynthesis, PRPP + glutamine => IMP (module M00048, partly present)
1. 5-Phospho-alpha-D-ribose 1-diphosphate + L-Glutamine => 5-Phosphoribosylamine. 5-Phosphoribosylamine + Diphosphate + L-Glutamate <=> L-Glutamine + 5-Phospho-alpha-D-ribose 1-diphosphate + H2O (R01072, EC 2.4.2.14). Catalysed by amidophosphoribosyltransferase: A4V01_11435, A4V01_07595.
2. 5-Phosphoribosylamine => 5'-Phosphoribosylglycinamide. ATP + 5-Phosphoribosylamine + Glycine <=> ADP + Orthophosphate + 5'-Phosphoribosylglycinamide (R04144, EC 6.3.4.13). Catalysed by phosphoribosylamine---glycine ligase: A4V01_00660.
3. 5'-Phosphoribosylglycinamide => 5'-Phosphoribosyl-N-formylglycinamide. 10-Formyltetrahydrofolate + 5'-Phosphoribosylglycinamide <=> Tetrahydrofolate + 5'-Phosphoribosyl-N-formylglycinamide (R04325, EC 2.1.2.2). Catalysed by phosphoribosylglycinamide formyltransferase 1: A4V01_01470.
4. 5'-Phosphoribosyl-N-formylglycinamide => 2-(Formamido)-N1-(5'-phosphoribosyl)acetamidine. ATP + 5'-Phosphoribosyl-N-formylglycinamide + L-Glutamine + H2O <=> ADP + Orthophosphate + 2-(Formamido)-N1-(5'-phosphoribosyl)acetamidine + L-Glutamate (R04463, EC 6.3.5.3). Catalysed by phosphoribosylformylglycinamidine synthase: A4V01_01485.
5. 2-(Formamido)-N1-(5'-phosphoribosyl)acetamidine => Aminoimidazole ribotide. ATP + 2-(Formamido)-N1-(5'-phosphoribosyl)acetamidine <=> ADP + Orthophosphate + Aminoimidazole ribotide (R04208, EC 6.3.3.1). Catalysed by phosphoribosylformylglycinamidine cyclo-ligase: A4V01_01475.
6. Aminoimidazole ribotide => 5-Carboxyamino-1-(5-phospho-D-ribosyl)imidazole. Reaction R07404. No gene is listed for this step.
7. 5-Carboxyamino-1-(5-phospho-D-ribosyl)imidazole <=> 1-(5-Phospho-D-ribosyl)-5-amino-4-imidazolecarboxylate (R07405, EC 5.4.99.18). Catalysed by 5-(carboxyamino)imidazole ribonucleotide mutase: A4V01_01490.
8. 1-(5-Phospho-D-ribosyl)-5-amino-4-imidazolecarboxylate <=> 1-(5'-Phosphoribosyl)-5-amino-4-(N-succinocarboxamide)-imidazole. ATP + 1-(5-Phospho-D-ribosyl)-5-amino-4-imidazolecarboxylate + L-Aspartate <=> ADP + Orthophosphate + 1-(5'-Phosphoribosyl)-5-amino-4-(N-succinocarboxamide)-imidazole (R04591, EC 6.3.2.6). Catalysed by phosphoribosylaminoimidazole-succinocarboxamide synthase: A4V01_12380.
9. 1-(5'-Phosphoribosyl)-5-amino-4-(N-succinocarboxamide)-imidazole <=> 1-(5'-Phosphoribosyl)-5-amino-4-imidazolecarboxamide. 1-(5'-Phosphoribosyl)-5-amino-4-(N-succinocarboxamide)-imidazole <=> Fumarate + 1-(5'-Phosphoribosyl)-5-amino-4-imidazolecarboxamide (R04559, EC 4.3.2.2). Catalysed by adenylosuccinate lyase: A4V01_12375.
10. 1-(5'-Phosphoribosyl)-5-amino-4-imidazolecarboxamide => 1-(5'-Phosphoribosyl)-5-formamido-4-imidazolecarboxamide. 10-Formyltetrahydrofolate + 1-(5'-Phosphoribosyl)-5-amino-4-imidazolecarboxamide <=> Tetrahydrofolate + 1-(5'-Phosphoribosyl)-5-formamido-4-imidazolecarboxamide (R04560, EC 2.1.2.3). Catalysed by phosphoribosylaminoimidazolecarboxamide formyltransferase / IMP cyclohydrolase: A4V01_01465.
11. 1-(5'-Phosphoribosyl)-5-formamido-4-imidazolecarboxamide <=> IMP. IMP + H2O <=> 1-(5'-Phosphoribosyl)-5-formamido-4-imidazolecarboxamide (R01127, EC 3.5.4.10). Catalysed by phosphoribosylaminoimidazolecarboxamide formyltransferase / IMP cyclohydrolase: A4V01_01465.

Adenine ribonucleotide degradation, AMP => Urate (module M00958, partly present)
1. AMP => IMP. Reaction R00181. No gene is listed for this step.
2. IMP => Inosine. IMP + H2O <=> Inosine + Orthophosphate (R01126, EC 3.1.3.5). Catalysed by 5'-nucleotidase: A4V01_12280.
3. From the substrate of step 1: AMP => Adenosine. AMP + H2O <=> Adenosine + Orthophosphate (R00183, EC 3.1.3.5). Catalysed by 5'-nucleotidase: A4V01_12280.
4. Adenosine => Inosine. Adenosine + H2O <=> Inosine + Ammonia (R01560, EC 3.5.4.4). Catalysed by purine-nucleoside/S-methyl-5'-thioadenosine phosphorylase / adenosine deaminase: A4V01_15575.
5. Inosine <=> Hypoxanthine. Inosine + Orthophosphate <=> Hypoxanthine + alpha-D-Ribose 1-phosphate (R01863, EC 2.4.2.1). Catalysed by purine-nucleoside phosphorylase: A4V01_18615, A4V01_07210; purine-nucleoside phosphorylase: A4V01_16590; purine-nucleoside/S-methyl-5'-thioadenosine phosphorylase / adenosine deaminase: A4V01_15575.
6. Hypoxanthine => Xanthine. Reaction R01768 or R01769. No gene is listed for this step.
7. Xanthine => Urate. Reaction R02103 or R02107. No gene is listed for this step.

Guanine ribonucleotide degradation, GMP => Urate (module M00959, partly present)
1. GMP => Guanosine. GMP + H2O <=> Guanosine + Orthophosphate (R01227, EC 3.1.3.5). Catalysed by 5'-nucleotidase: A4V01_12280.
2. Guanosine <=> Guanine. Guanosine + Orthophosphate <=> Guanine + alpha-D-Ribose 1-phosphate (R02147, EC 2.4.2.1). Catalysed by purine-nucleoside phosphorylase: A4V01_18615, A4V01_07210; purine-nucleoside phosphorylase: A4V01_16590; purine-nucleoside/S-methyl-5'-thioadenosine phosphorylase / adenosine deaminase: A4V01_15575.
3. Guanine => Xanthine. Reaction R01676. No gene is listed for this step.
4. Xanthine => Urate. Reaction R02103 or R02107. No gene is listed for this step.

Further reactions
  D-Ribose 5-phosphate => 5-Phospho-alpha-D-ribose 1-diphosphate. ATP + D-Ribose 5-phosphate <=> AMP + 5-Phospho-alpha-D-ribose 1-diphosphate (R01049, EC 2.7.6.1). Catalysed by ribose-phosphate pyrophosphokinase: A4V01_02385.
  1-(5'-Phosphoribosyl)-5-amino-4-imidazolecarboxamide <=> 5-Amino-4-imidazolecarboxyamide. 1-(5'-Phosphoribosyl)-5-amino-4-imidazolecarboxamide + Diphosphate <=> 5-Amino-4-imidazolecarboxyamide + 5-Phospho-alpha-D-ribose 1-diphosphate (R04378, EC 2.4.2.7). Catalysed by adenine phosphoribosyltransferase: A4V01_14250.
  Adenine => Hypoxanthine. Adenine + H2O <=> Hypoxanthine + Ammonia (R01244, EC 3.5.4.2). Catalysed by adenine deaminase: A4V01_20495.
  Hypoxanthine => IMP. IMP + Diphosphate <=> Hypoxanthine + 5-Phospho-alpha-D-ribose 1-diphosphate (R01132, EC 2.4.2.8). Catalysed by hypoxanthine phosphoribosyltransferase: A4V01_00260.
  Adenine <=> Deoxyadenosine. Deoxyadenosine + Orthophosphate <=> Adenine + 2-Deoxy-D-ribose 1-phosphate (R02557, EC 2.4.2.1). Catalysed by purine-nucleoside phosphorylase: A4V01_18615, A4V01_07210; purine-nucleoside phosphorylase: A4V01_16590.
  dAMP <=> dADP. ATP + dAMP <=> ADP + dADP (R01547, EC 2.7.4.3). Catalysed by adenylate kinase: A4V01_05490.
  dAMP <=> Deoxyadenosine. dAMP + H2O <=> Deoxyadenosine + Orthophosphate (R02088, EC 3.1.3.5). Catalysed by 5'-nucleotidase: A4V01_12280.
  Deoxyinosine <=> Hypoxanthine. Deoxyinosine + Orthophosphate <=> Hypoxanthine + 2-Deoxy-D-ribose 1-phosphate (R02748, EC 2.4.2.1). Catalysed by purine-nucleoside phosphorylase: A4V01_18615, A4V01_07210; purine-nucleoside phosphorylase: A4V01_16590.
  AMP <=> Adenine. AMP + Diphosphate <=> Adenine + 5-Phospho-alpha-D-ribose 1-diphosphate (R00190, EC 2.4.2.7). Catalysed by adenine phosphoribosyltransferase: A4V01_14250.
  Adenosine <=> Adenine. Adenosine + Orthophosphate <=> Adenine + alpha-D-Ribose 1-phosphate (R01561, EC 2.4.2.1). Catalysed by purine-nucleoside phosphorylase: A4V01_18615, A4V01_07210; purine-nucleoside phosphorylase: A4V01_16590; purine-nucleoside/S-methyl-5'-thioadenosine phosphorylase / adenosine deaminase: A4V01_15575.
  Xanthine => Xanthosine 5'-phosphate. Xanthosine 5'-phosphate + Diphosphate <=> Xanthine + 5-Phospho-alpha-D-ribose 1-diphosphate (R02142, EC 2.4.2.22, 2.4.2.8). Catalysed by hypoxanthine phosphoribosyltransferase: A4V01_00260; xanthine phosphoribosyltransferase: A4V01_14565.
  Xanthosine 5'-phosphate => Xanthosine. Xanthosine 5'-phosphate + H2O <=> Xanthosine + Orthophosphate (R02719, EC 3.1.3.5). Catalysed by 5'-nucleotidase: A4V01_12280.
  Xanthosine <=> Xanthine. Xanthosine + Orthophosphate <=> Xanthine + alpha-D-Ribose 1-phosphate (R02297, EC 2.4.2.1). Catalysed by purine-nucleoside phosphorylase: A4V01_18615, A4V01_07210; purine-nucleoside phosphorylase: A4V01_16590.
  Allantoate => (S)-Ureidoglycine. Allantoate + H2O <=> (S)-Ureidoglycine + Ammonia + CO2 (R02423, EC 3.5.3.9). Catalysed by allantoate deiminase: A4V01_20505.
  3',5'-Cyclic AMP => AMP. 3',5'-Cyclic AMP + H2O <=> AMP (R00191, EC 3.1.4.53). Catalysed by 3',5'-cyclic-AMP phosphodiesterase: A4V01_08170.
  ATP => dATP. ATP + Formate <=> dATP + CO2 + H2O (R11634, EC 1.1.98.6). Catalysed by ribonucleoside-triphosphate reductase (formate): A4V01_01715, A4V01_08500.
  Guanine => GMP. GMP + Diphosphate <=> Guanine + 5-Phospho-alpha-D-ribose 1-diphosphate (R01229, EC 2.4.2.22, 2.4.2.8). Catalysed by hypoxanthine phosphoribosyltransferase: A4V01_00260; xanthine phosphoribosyltransferase: A4V01_14565.
  dGTP => dGMP. dGTP + H2O <=> dGMP + Diphosphate (R01855, EC 3.6.1.-). Catalysed by XTP/dITP diphosphohydrolase: A4V01_10150.
  dGMP <=> Deoxyguanosine. dGMP + H2O <=> Deoxyguanosine + Orthophosphate (R01968, EC 3.1.3.5). Catalysed by 5'-nucleotidase: A4V01_12280.
  dGMP <=> dGDP. ATP + dGMP <=> ADP + dGDP (R02090, EC 2.7.4.8). Catalysed by guanylate kinase: A4V01_05045, A4V01_09765.
  N6-Succino-2-amino-2'-deoxyadenylate => dZMP. N6-Succino-2-amino-2'-deoxyadenylate <=> dZMP + Fumarate (R12851, EC 4.3.2.2). Catalysed by adenylosuccinate lyase: A4V01_12375.
  dZMP => dZDP. dZMP + ATP <=> dZDP + ADP (R12852, EC 2.7.4.8). Catalysed by guanylate kinase: A4V01_05045, A4V01_09765.
  dZDP => dZTP. dZDP + ATP <=> dZTP + ADP (R12853, EC 2.7.4.6). Catalysed by nucleoside-diphosphate kinase: A4V01_18695.
  Deoxyguanosine <=> Guanine. Deoxyguanosine + Orthophosphate <=> Guanine + 2-Deoxy-D-ribose 1-phosphate (R01969, EC 2.4.2.1). Catalysed by purine-nucleoside phosphorylase: A4V01_18615, A4V01_07210; purine-nucleoside phosphorylase: A4V01_16590.
  dGTP => Deoxyguanosine. dGTP + H2O <=> Deoxyguanosine + Triphosphate (R01856, EC 3.1.5.1). Catalysed by dGTPase: A4V01_07625.
  GTP => Guanosine 3'-diphosphate 5'-triphosphate. ATP + GTP <=> AMP + Guanosine 3'-diphosphate 5'-triphosphate (R00429, EC 2.7.6.5). Catalysed by GTP diphosphokinase / guanosine-3',5'-bis(diphosphate) 3'-diphosphatase: A4V01_14245; GTP pyrophosphokinase: A4V01_10320.
  Guanosine 3',5'-bis(diphosphate) <=> GDP. Guanosine 3',5'-bis(diphosphate) + H2O <=> GDP + Diphosphate (R00336, EC 3.1.7.2). Catalysed by GTP diphosphokinase / guanosine-3',5'-bis(diphosphate) 3'-diphosphatase: A4V01_14245; guanosine-3',5'-bis(diphosphate) 3'-pyrophosphohydrolase: A4V01_10325.
  GTP => dGTP. GTP + Formate <=> dGTP + CO2 + H2O (R11633, EC 1.1.98.6). Catalysed by ribonucleoside-triphosphate reductase (formate): A4V01_01715, A4V01_08500.
  IDP <=> ITP. ATP + IDP <=> ADP + ITP (R00722, EC 2.7.4.6). Catalysed by nucleoside-diphosphate kinase: A4V01_18695.
  ITP => IMP. ITP + H2O <=> IMP + Diphosphate (R00720, EC 3.6.1.66). Catalysed by XTP/dITP diphosphohydrolase: A4V01_10150.
  ADP-ribose => D-Ribose 5-phosphate. ADP-ribose + H2O <=> AMP + D-Ribose 5-phosphate (R01054, EC 3.6.1.13, 3.6.1.-). Catalysed by ADP-ribose diphosphatase: A4V01_14060.
  alpha-D-Ribose 1-phosphate <=> D-Ribose 5-phosphate (R01057, EC 5.4.2.2, 5.4.2.7). Catalysed by phosphoglucomutase: A4V01_20985; phosphopentomutase: A4V01_16585.
  XTP => Xanthosine 5'-phosphate. XTP + H2O <=> Xanthosine 5'-phosphate + Diphosphate (R02720, EC 3.6.1.66). Catalysed by XTP/dITP diphosphohydrolase: A4V01_10150.
  dIDP <=> dITP. ATP + dIDP <=> ADP + dITP (R03530, EC 2.7.4.6). Catalysed by nucleoside-diphosphate kinase: A4V01_18695.
  dITP => 2'-Deoxyinosine 5'-phosphate. dITP + H2O <=> 2'-Deoxyinosine 5'-phosphate + Diphosphate (R03531, EC 3.6.1.66). Catalysed by XTP/dITP diphosphohydrolase: A4V01_10150.
  2',3'-Cyclic AMP => 3'-AMP. 2',3'-Cyclic AMP + H2O <=> 3'-AMP (R03537, EC 3.1.4.16). Catalysed by 2',3'-cyclic-nucleotide 2'-phosphodiesterase: A4V01_11590.
  2',3'-Cyclic GMP => Guanosine 3'-phosphate. 2',3'-Cyclic GMP + H2O <=> Guanosine 3'-phosphate (R05135, EC 3.1.4.16). Catalysed by 2',3'-cyclic-nucleotide 2'-phosphodiesterase: A4V01_11590.

Modules complete in this genome
  Adenine ribonucleotide biosynthesis, IMP => ADP,ATP (M00049)
  Guanine ribonucleotide biosynthesis, IMP => GDP,GTP (M00050)
  Deoxyribonucleotide biosynthesis, ADP/GDP/CDP/UDP => dATP/dGTP/dCTP/dUTP (M00053)
  PRPP biosynthesis, ribose-5P => PRPP (M00005)
